MapMan bin: Cell cycle organisation > DNA replication > preinitiation > MCM replicative DNA helicase complex > associated component BICE1
Species: Cardamine hirsuta
Database: MapMan bin assignment (PLAZA 5.0)
Identifier: 13.2.1.2.8
Parent bin: Cell cycle organisation > DNA replication > preinitiation > MCM replicative DNA helicase complex

Genes assigned to this bin (1):
- CARHR252140
